Purine nucleoside salvage in Gynuella sunshinyii YC6258

Class: Purine metabolism. Proteins placed by automatic annotation (unreviewed entries).

Member: S-methyl-5'-thioinosine phosphorylase (EC 2.4.2.44). Genes: YC6258_03262 (A0A0C5VPJ5)
  S-methyl-5'-thioinosine + phosphate = 5-(methylsulfanyl)-alpha-D-ribose 1-phosphate + hypoxanthine [RHEA:30643]
